One subsystem of Gut microbiome atlas model msp_0484, a genome-scale metabolic model of unclassified Faecalibacterium (metagenomic species pangenome msp_0484): 18 reactions.
The model file names no subsystems; reactions are grouped by the subsystem or pathway that their identifiers have in BiGG, VMH, KEGG or MetaCyc, so a group may be only a fragment of its pathway.

- ATP + H+ + L-Tyrosine + tRNA(Tyr) => PPi + AMP + L-Tyrosyl-tRNA(Tyr) in the cytosol. L-Tyrosine:tRNA(Tyr) ligase (AMP-forming) (EC 6.1.1.1), no gene assigned.
- ATP + L-Alanine + H+ + tRNA(Ala) => PPi + AMP + L-Alanyl-tRNA in the cytosol. L-Alanine:tRNA(Ala) ligase (AMP-forming) (EC 6.1.1.7), no gene assigned.
- ATP + L-Arginine + H+ + tRNA(Arg) => PPi + AMP + L-Arginyl-tRNA in the cytosol. L-Arginine:tRNA(Arg) ligase (AMP-forming) (EC 6.1.1.19), no gene assigned.
- ATP + H+ + L-Asparagine + tRNA(Asn) => PPi + AMP + Asn-tRNA(Asn) in the cytosol. L-Asparagine:tRNA(Asn) ligase (AMP-forming) (EC 6.1.1.22), no gene assigned.
- ATP + H+ + L-Cysteine + tRNA(Cys) => PPi + AMP + L-Cysteinyl-tRNA(Cys) in the cytosol. L-Cysteine:tRNA(Cys) ligase (AMP-forming) (EC 6.1.1.16), no gene assigned.
- ATP + L-Glutamine + H+ + tRNA(Gln) => PPi + AMP + Gln-tRNA(Gln) in the cytosol. L-Glutamine:tRNA(Gln) ligase (AMP-forming) (EC 6.1.1.18), no gene assigned.
- ATP + Glycine + H+ + tRNA(Gly) => PPi + AMP + Glycyl-tRNA(Gly) in the cytosol. Glycine:tRNA(Gly) ligase (AMP-forming) (EC 6.1.1.14), no gene assigned.
- ATP + H+ + L-Histidine + tRNA(His) => PPi + AMP + L-Histidyl-tRNA(His) in the cytosol. L-Histidine:tRNA(His) ligase (AMP-forming) (EC 6.1.1.21), no gene assigned.
- ATP + H+ + L-Isoleucine + tRNA(Ile) => PPi + AMP + L-Isoleucyl-tRNA(Ile) in the cytosol. L-Isoleucine:tRNA(Ile) ligase (AMP-forming) (EC 6.1.1.5), no gene assigned.
- ATP + H+ + L-Leucine + tRNA(Leu) => PPi + AMP + L-Leucyl-tRNA in the cytosol. L-Leucine:tRNA(Leu) ligase (AMP-forming) (EC 6.1.1.4), no gene assigned.
- ATP + L-Methionine + H+ + tRNA(Met) => PPi + AMP + L-Methionyl-tRNA in the cytosol. L-Methionine:tRNAMet ligase (AMP-forming) (EC 6.1.1.10), no gene assigned.
- ATP + L-Phenylalanine + H+ + tRNA(Phe) => PPi + AMP + L-Phenylalanyl-tRNA(Phe) in the cytosol. L-Phenylalanine:tRNA(Ala) ligase (AMP-forming) (EC 6.1.1.20), no gene assigned.
- ATP + H+ + L-Proline + tRNA(Pro) => PPi + AMP + L-Prolyl-tRNA(Pro) in the cytosol. L-Proline:tRNA(Pro) ligase (AMP-forming) (EC 6.1.1.15), no gene assigned.
- ATP + L-Serine + tRNA(Ser) => PPi + AMP + L-Seryl-tRNA(Ser) in the cytosol. L-Serine:tRNA(Ser) ligase (AMP-forming) (EC 6.1.1.11), no gene assigned.
- ATP + L-Threonine + tRNA(Thr) => PPi + AMP + L-Threonyl-tRNA(Thr) in the cytosol. L-Threonine:tRNA(Thr) ligase (AMP-forming) (EC 6.1.1.3), no gene assigned.
- ATP + L-Tryptophan + H+ + tRNA(Trp) => PPi + AMP + L-Tryptophanyl-tRNA(Trp) in the cytosol. L-Tryptophan -tRNA(Trp) ligase (AMP-forming) (EC 6.1.1.2), no gene assigned.
- ATP + H+ + L-Valine + tRNA(Val) => PPi + AMP + L-Valyl-tRNA(Val) in the cytosol. L-Valine:tRNAVal ligase (AMP-forming) (EC 6.1.1.9), no gene assigned.
- ATP + L-Aspartate + H+ + tRNA(Asp) => PPi + AMP + L-Aspartyl-tRNA(Asp) in the cytosol. L-Aspartate:tRNA(Asp) ligase (AMP-forming) (EC 6.1.1.12, 6.1.1.23), no gene assigned.

Subsystem: Aminoacyl-tRNA biosynthesis